Organism: Erigeron canadensis
Source: MapMan bin assignment (PLAZA 5.0)

Component SRP19 (1):
ECA246G1588

Component SRP72 (2):
ECA233G1683, ECA238G3243

Component SRP9 (1):
ECA248G2609

Component SRP14 (1):
ECA238G1481

Component SRP54 (2):
ECA232G4844, ECA247G2927

Component SRP68 (1):
ECA232G2772

MapMan bin: Protein translocation > endoplasmic reticulum > co-translational insertion system > SRP (signal recognition particle) complex
Identifier: 23.3.1.1
Parent bin: Protein translocation > endoplasmic reticulum > co-translational insertion system
Child terms with annotated genes: Protein translocation > endoplasmic reticulum > co-translational insertion system > SRP (signal recognition particle) complex > component SRP19 (1); Protein translocation > endoplasmic reticulum > co-translational insertion system > SRP (signal recognition particle) complex > component SRP72 (2); Protein translocation > endoplasmic reticulum > co-translational insertion system > SRP (signal recognition particle) complex > component SRP9 (1); Protein translocation > endoplasmic reticulum > co-translational insertion system > SRP (signal recognition particle) complex > component SRP14 (1); Protein translocation > endoplasmic reticulum > co-translational insertion system > SRP (signal recognition particle) complex > component SRP54 (2); Protein translocation > endoplasmic reticulum > co-translational insertion system > SRP (signal recognition particle) complex > component SRP68 (1)
